KBase model GCF_001908275.1: Nitrogen metabolism
Organism: Paenibacillus xylanexedens
5 reactions and 6 genes.
The model file names no subsystems; reactions are grouped by the subsystem or pathway that their identifiers have in BiGG, VMH, KEGG or MetaCyc, so a group may be only a fragment of its pathway.

- 3 NADH + 5 H+ + Nitrite → 2 H2O + 3 NAD + NH3 in the cytosol. ammonium-hydroxide:NADP+ oxidoreductase (EC 1.6.6.-, 1.7.1.15, 1.7.1.4), encoded by nirD [BS614_RS25155] and nasC [BS614_RS08385] and nirB [BS614_RS25150] and nirB [BS614_RS08380] and nirD [BS614_RS01780].
- H+ + H2CO3 ⇌ H2O + CO2 in the cytosol. carbonate hydro-lyase (carbon-dioxide-forming) (EC 4.2.1.1), encoded by BS614_RS21530.
- NADH + 2 O2 + 2 NO ⇌ NAD + H+ + 2 Nitrate in the cytosol. nitric oxide, NAD(P)H2:oxygen oxidoreductase (EC 1.14.12.17), encoded by BS614_RS18505 and BS614_RS01515.
- NADPH + 2 O2 + 2 NO ⇌ NADP + H+ + 2 Nitrate in the cytosol. nitric oxide, NADPH2:oxygen oxidoreductase (EC 1.14.12.17), encoded by BS614_RS18505 and BS614_RS01515.
- 3 NADPH + 5 H+ + Nitrite → 2 H2O + 3 NADP + NH3 in the cytosol. Nitrite reductase (NAD(P)H) (EC 1.7.1.4), encoded by (nirB [BS614_RS25150] and nirB [BS614_RS08380]) or (nirD [BS614_RS01780] and nirD [BS614_RS25155]).

Genes: nirD, nasC, nirB, BS614_RS21530, BS614_RS18505, BS614_RS01515